Organism: Prasinoderma coloniale
Source: MapMan bin assignment (PLAZA 5.0)

Genes assigned to this bin (1):
- PRCOL_00005139

MapMan bin: Protein biosynthesis > ribosome biogenesis > small ribosomal subunit (SSU) > SSU processome > pre-40S ribosomal subunit nuclear assembly > UtpA module > assembly factor (SWA1)
Identifier: 17.1.3.2.1.2.3
Parent bin: Protein biosynthesis > ribosome biogenesis > small ribosomal subunit (SSU) > SSU processome > pre-40S ribosomal subunit nuclear assembly > UtpA module
